XMP biosynthesis via de novo pathway in Dictyobacter vulcani

Class: Purine metabolism. Proteins placed by automatic annotation (unreviewed entries).

Sub-pathway: XMP from IMP
Step 1 of 1: IMP dehydrogenase (EC 1.1.1.205). Genes: guaB (KDW_10140, A0A5J4KIU0)
  IMP + NAD(+) + H2O = XMP + NADH + H(+) [RHEA:11708]
